Glycosylphosphatidylinositol-anchor biosynthesis in Micromonospora humi

Class: Glycolipid biosynthesis. Proteins placed by automatic annotation (unreviewed entries).

Other members. Genes: GA0070213_12263 (A0A1C5K8H2)
